Pathway: Pantothenate and CoA biosynthesis - Paenibacillus albicereus
KEGG pathway palr00770
Organism: Paenibacillus albicereus (Prokaryotes > Bacteria > Bacilli > Paenibacillus)
The steps and any description are KEGG's general ones. This genome's genes are matched to them by orthology.
Class: Metabolism > Metabolism of cofactors and vitamins

## Pantothenate biosynthesis, valine/L-aspartate => pantothenate (module M00119, complete in this genome)
1) L-Valine <=> 3-Methyl-2-oxobutanoic acid. L-Valine + 2-Oxoglutarate <=> 3-Methyl-2-oxobutanoic acid + L-Glutamate (R01214, EC 2.6.1.42). Catalysed by branched-chain amino acid aminotransferase: HGI30_02105.
2) 3-Methyl-2-oxobutanoic acid => 2-Dehydropantoate. 5,10-Methylenetetrahydrofolate + 3-Methyl-2-oxobutanoic acid + H2O <=> Tetrahydrofolate + 2-Dehydropantoate (R01226, EC 2.1.2.11). Catalysed by 3-methyl-2-oxobutanoate hydroxymethyltransferase: panB (HGI30_10295).
3) 2-Dehydropantoate <=> (R)-Pantoate. (R)-Pantoate + NADP+ <=> 2-Dehydropantoate + NADPH + H+ (R02472, EC 1.1.1.169). Catalysed by 2-dehydropantoate 2-reductase: HGI30_13725.
4) New starting compound: L-Aspartate => beta-Alanine. L-Aspartate <=> beta-Alanine + CO2 (R00489, EC 4.1.1.11). Catalysed by aspartate 1-decarboxylase: HGI30_07155, HGI30_10305.
5) (R)-Pantoate + beta-Alanine => Pantothenate. ATP + (R)-Pantoate + beta-Alanine <=> AMP + Diphosphate + Pantothenate (R02473, EC 6.3.2.1). Catalysed by pantoate--beta-alanine ligase: HGI30_10300.

## Coenzyme A biosynthesis, pantothenate => CoA (module M00120, complete in this genome)
1) Pantothenate => D-4'-Phosphopantothenate. ATP + Pantothenate <=> ADP + D-4'-Phosphopantothenate (R03018, EC 2.7.1.33). Catalysed by type III pantothenate kinase: HGI30_00475.
2) D-4'-Phosphopantothenate => (R)-4'-Phosphopantothenoyl-L-cysteine. CTP + D-4'-Phosphopantothenate + L-Cysteine <=> CMP + Diphosphate + (R)-4'-Phosphopantothenoyl-L-cysteine (R04231, EC 6.3.2.5). Catalysed by phosphopantothenoylcysteine decarboxylase / phosphopantothenate---cysteine ligase: coaBC (HGI30_12955).
3) (R)-4'-Phosphopantothenoyl-L-cysteine => Pantetheine 4'-phosphate. (R)-4'-Phosphopantothenoyl-L-cysteine <=> Pantetheine 4'-phosphate + CO2 (R03269, EC 4.1.1.36). Catalysed by phosphopantothenoylcysteine decarboxylase / phosphopantothenate---cysteine ligase: coaBC.
4) Pantetheine 4'-phosphate <=> Dephospho-CoA. ATP + Pantetheine 4'-phosphate <=> Diphosphate + Dephospho-CoA (R03035, EC 2.7.7.3). Catalysed by pantetheine-phosphate adenylyltransferase: coaD (HGI30_12630).
5) Dephospho-CoA => CoA. ATP + Dephospho-CoA <=> ADP + CoA (R00130, EC 2.7.1.24). Catalysed by dephospho-CoA kinase: HGI30_07900.

## Further reactions
* CoA + Apo-[acyl-carrier protein] => Acyl-carrier protein + Adenosine 3',5'-bisphosphate. CoA + Apo-[acyl-carrier protein] <=> Adenosine 3',5'-bisphosphate + Acyl-carrier protein (R01625, EC 2.7.8.7, 2.7.8.-). Catalysed by holo-[acyl-carrier protein] synthase: acpS (HGI30_05210); 4'-phosphopantetheinyl transferase: HGI30_03730.
* Pyruvate => (S)-2-Acetolactate. (S)-2-Acetolactate + CO2 <=> 2 Pyruvate (R00226, EC 2.2.1.6). Catalysed by acetolactate synthase I/II/III large subunit: ilvB (HGI30_06910); acetolactate synthase I/III small subunit: ilvN (HGI30_06915).
* (S)-2-Acetolactate => (R)-2,3-Dihydroxy-3-methylbutanoate. (R)-2,3-Dihydroxy-3-methylbutanoate + NADP+ <=> (S)-2-Acetolactate + NADPH + H+ (R04439, EC 1.1.1.86). Catalysed by ketol-acid reductoisomerase: ilvC (HGI30_06920).
* (R)-2,3-Dihydroxy-3-methylbutanoate => 3-Methyl-2-oxobutanoic acid. (R)-2,3-Dihydroxy-3-methylbutanoate <=> 3-Methyl-2-oxobutanoic acid + H2O (R04441, EC 4.2.1.9). Catalysed by dihydroxy-acid dehydratase: ilvD (HGI30_15470).
* Pantetheine => Pantetheine 4'-phosphate. ATP + Pantetheine <=> ADP + Pantetheine 4'-phosphate (R02971, EC 2.7.1.33). Catalysed by type III pantothenate kinase: HGI30_00475.
* N-((R)-Pantothenoyl)-L-cysteine => (R)-4'-Phosphopantothenoyl-L-cysteine. ATP + N-((R)-Pantothenoyl)-L-cysteine <=> ADP + (R)-4'-Phosphopantothenoyl-L-cysteine (R04391, EC 2.7.1.33). Catalysed by type III pantothenate kinase: HGI30_00475.

## Modules complete in this genome
* Valine/isoleucine biosynthesis, pyruvate => valine / 2-oxobutanoate => isoleucine (M00019)
* Pantothenate biosynthesis, valine/L-aspartate => pantothenate (M00119)
* Coenzyme A biosynthesis, pantothenate => CoA (M00120)
